Hydrogen sulfide biosynthesis in Mycobacterium dioxanotrophicus

Class: Sulfur metabolism. Proteins placed by automatic annotation (unreviewed entries).

Sub-pathway: sulfite from sulfate
Step 1 of 3: sulfate adenylyltransferase (EC 2.7.7.4). Genes: cysD (BTO20_09585, A0A1Y0C115)
  sulfate + ATP + H(+) = adenosine 5'-phosphosulfate + diphosphate [RHEA:18133]
Step 1 of 3: sulfate adenylyltransferase (EC 2.7.7.4); adenylyl-sulfate kinase (EC 2.7.1.25). Genes: cysC (BTO20_09590, A0A1Y0C134), cysC (BTO20_32995, A0A1Y0CBV3)
  sulfate + ATP + H(+) = adenosine 5'-phosphosulfate + diphosphate [RHEA:18133]
  adenosine 5'-phosphosulfate + ATP = 3'-phosphoadenylyl sulfate + ADP + H(+) [RHEA:24152]
